Fatty acid beta-oxidation in Kineococcus rhizosphaerae

Class: Lipid metabolism. Proteins placed by automatic annotation (unreviewed entries).

Member: 3-hydroxyacyl-CoA dehydrogenase (EC 1.1.1.35). Genes: CLV37_10276 (A0A2T0R7H4)
  a (3S)-3-hydroxyacyl-CoA + NAD(+) = a 3-oxoacyl-CoA + NADH + H(+) [RHEA:22432]
